Purine nucleoside salvage in Oceanites oceanicus

Class: Purine metabolism. Proteins placed by automatic annotation (unreviewed entries).

Member: purine-nucleoside phosphorylase (EC 2.4.2.1). Genes: Pnp (OCEOCE_R00823, A0A7K8U785)
  guanosine + phosphate = alpha-D-ribose 1-phosphate + guanine [RHEA:13233]
  inosine + phosphate = alpha-D-ribose 1-phosphate + hypoxanthine [RHEA:27646]
  2'-deoxyguanosine + phosphate = 2-deoxy-alpha-D-ribose 1-phosphate + guanine [RHEA:27738]
  2'-deoxyinosine + phosphate = 2-deoxy-alpha-D-ribose 1-phosphate + hypoxanthine [RHEA:27750]
